Pathway: Quorum sensing - Candidatus Liberibacter solanacearum
KEGG pathway lso02024
Organism: Candidatus Liberibacter solanacearum (Prokaryotes > Bacteria > Alphaproteobacteria > Liberibacter)
The steps and any description are KEGG's general ones. This genome's genes are matched to them by orthology.
Class: Cellular Processes > Cellular community - prokaryotes

[Genes]
CKC_04690: ABC transporter membrane spanning protein (branched chain amino acid) [K01998]
CKC_02400: 5-amino-6-(5-phosphoribosylamino)uracil reductase/diaminohydroxyphosphoribosylaminopyrimidine [K11752; EC 3.5.4.26, 1.1.1.193]
CKC_01555: putative inner membrane protein translocase component YidC [K03217]
CKC_04505: bifunctional preprotein translocase subunit SecD/SecF [K12257]
CKC_05015: hypothetical protein [K03073]
CKC_04375: hypothetical protein [K03075]
CKC_05265: preprotein translocase subunit SecY [K03076]
CKC_04165: preprotein tranlocase protein [K03210]
CKC_02500: preprotein translocase subunit SecA [K03070; EC 7.4.2.8]
CKC_00620: cell division protein [K03110]
CKC_00630: signal recognition particle protein [K03106; EC 3.6.5.4]
